MapMan bin: Cell wall organisation > hemicellulose > xyloglucan > biosynthesis > galactosyltransferase (XLT2)
Species: Spirodela polyrhiza
Database: MapMan bin assignment (MapMan store resource 545)
Identifier: 21.2.1.1.6
Parent bin: Cell wall organisation > hemicellulose > xyloglucan > biosynthesis

Genes assigned to this bin (1):
- spipo17g0019700
